Disease: otitis externa
Species: Mus musculus
Database: Rat Genome Database disease ontology annotations
Description: An external ear disease that involves inflammation of the outer ear and ear canal. It can be caused by active bacterial or fungal infections.
Identifier: DOID:9463
Synonyms: external otitides; external otitis; swimmer's ear
Parent terms: is a external ear disease; is a Otitis
Evidence codes: ISO sequence orthology

Genes annotated directly (1):
- Crp (C-reactive protein, pentraxin-related): disease progression, ISO PMID:22032882
